Organism: Calamus simplicifolius
Source: MapMan bin assignment (PLAZA 5.0)

Factor (2):
CALSI_Maker00006043 CALSI_Maker00046627

Factor (1):
CALSI_Maker00003866

Factor (2):
CALSI_Maker00008818, CALSI_Maker00008826

MapMan bin: Carbohydrate metabolism > starch metabolism > granule initiation
Identifier: 3.2.1
Parent bin: Carbohydrate metabolism > starch metabolism
Child terms with annotated genes: Carbohydrate metabolism > starch metabolism > granule initiation > initiation factor (PTST2) (2); Carbohydrate metabolism > starch metabolism > granule initiation > initiation factor (MRC/PII1) (1); Carbohydrate metabolism > starch metabolism > granule initiation > initiation factor (MFP1) (2)
